Organism: Capsella rubella
Source: PlantRegMap
Method: promoter motif matches that lie in conserved elements or pass the FunTFBS conservation filter

Targets with a functional binding site (FunTFBS) (105):
Carubv10000170m.g, Carubv10000378m.g, Carubv10000868m.g, Carubv10001363m.g, Carubv10001432m.g, Carubv10001740m.g, Carubv10002100m.g, Carubv10002118m.g, Carubv10002382m.g, Carubv10002723m.g, Carubv10002860m.g, Carubv10002919m.g, Carubv10003101m.g, Carubv10003248m.g, Carubv10003355m.g, Carubv10003474m.g, Carubv10003504m.g, Carubv10003703m.g, Carubv10003772m.g, Carubv10004808m.g, Carubv10005987m.g, Carubv10006222m.g, Carubv10006489m.g, Carubv10006881m.g, Carubv10007021m.g,
Carubv10007193m.g, Carubv10007562m.g, Carubv10007619m.g, Carubv10008124m.g, Carubv10008677m.g, Carubv10009358m.g, Carubv10010704m.g, Carubv10010735m.g, Carubv10011072m.g, Carubv10011415m.g, Carubv10012331m.g, Carubv10012546m.g, Carubv10012648m.g, Carubv10013117m.g, Carubv10013334m.g, Carubv10013632m.g, Carubv10013688m.g, Carubv10013774m.g, Carubv10013851m.g, Carubv10014098m.g, Carubv10014325m.g, Carubv10014412m.g, Carubv10014506m.g, Carubv10014920m.g, Carubv10015135m.g,
Carubv10015170m.g, Carubv10015176m.g, Carubv10015256m.g, Carubv10015272m.g, Carubv10015460m.g, Carubv10015514m.g, Carubv10015636m.g, Carubv10015918m.g, Carubv10016076m.g, Carubv10016584m.g, Carubv10017450m.g, Carubv10018372m.g, Carubv10018527m.g, Carubv10018711m.g, Carubv10018741m.g, Carubv10018847m.g, Carubv10018924m.g, Carubv10018954m.g, Carubv10019451m.g, Carubv10019584m.g, Carubv10020020m.g, Carubv10020234m.g, Carubv10021083m.g, Carubv10021505m.g, Carubv10021716m.g,
Carubv10022155m.g, Carubv10022235m.g, Carubv10022637m.g, Carubv10022791m.g, Carubv10023462m.g, Carubv10023571m.g, Carubv10023765m.g, Carubv10024140m.g, Carubv10024250m.g, Carubv10024440m.g, Carubv10024668m.g, Carubv10024775m.g, Carubv10025029m.g, Carubv10025078m.g, Carubv10025091m.g, Carubv10025095m.g, Carubv10025651m.g, Carubv10025905m.g, Carubv10025908m.g, Carubv10026078m.g, Carubv10026195m.g, Carubv10026413m.g, Carubv10027000m.g, Carubv10027135m.g, Carubv10027426m.g,
Carubv10027834m.g, Carubv10027892m.g, Carubv10028303m.g, Carubv10028596m.g, Carubv10028599m.g

Targets with a motif in a conserved element (577):
Carubv10025553m.g, Carubv10005917m.g, Carubv10014933m.g, Carubv10022764m.g, Carubv10012456m.g, Carubv10017659m.g, Carubv10015947m.g, Carubv10015692m.g, Carubv10010694m.g, Carubv10008459m.g, Carubv10025014m.g, Carubv10013863m.g, Carubv10022040m.g, Carubv10016192m.g, Carubv10015457m.g, Carubv10016539m.g, Carubv10012392m.g, Carubv10006413m.g, Carubv10019877m.g, Carubv10022041m.g, Carubv10027227m.g, Carubv10005146m.g, Carubv10007851m.g, Carubv10002602m.g, Carubv10009158m.g,
Carubv10021611m.g, Carubv10022957m.g, Carubv10027998m.g, Carubv10002857m.g, Carubv10002790m.g, Carubv10026191m.g, Carubv10027936m.g, Carubv10004141m.g, Carubv10013385m.g, Carubv10007645m.g, Carubv10027153m.g, Carubv10010563m.g, Carubv10020067m.g, Carubv10008453m.g, Carubv10010983m.g, Carubv10001415m.g, Carubv10013157m.g, Carubv10018848m.g, Carubv10009526m.g, Carubv10028672m.g, Carubv10028061m.g, Carubv10006656m.g, Carubv10025833m.g, Carubv10013189m.g, Carubv10004828m.g,
Carubv10000452m.g, Carubv10002585m.g, Carubv10015859m.g, Carubv10022982m.g, Carubv10007512m.g, Carubv10019247m.g, Carubv10008281m.g, Carubv10000663m.g, Carubv10011576m.g, Carubv10006785m.g, Carubv10011226m.g, Carubv10007537m.g, Carubv10010367m.g, Carubv10004579m.g, Carubv10006307m.g, Carubv10025462m.g, Carubv10014239m.g, Carubv10004467m.g, Carubv10004229m.g, Carubv10003900m.g, Carubv10022683m.g, Carubv10019817m.g, Carubv10026500m.g, Carubv10009930m.g, Carubv10009001m.g,
Carubv10025136m.g, Carubv10012891m.g, Carubv10006451m.g, Carubv10009992m.g, Carubv10023474m.g, Carubv10024601m.g, Carubv10009260m.g, Carubv10018224m.g, Carubv10011884m.g, Carubv10007292m.g, Carubv10023299m.g, Carubv10027285m.g, Carubv10006464m.g, Carubv10022402m.g, Carubv10006613m.g, Carubv10020483m.g, Carubv10002612m.g, Carubv10005453m.g, Carubv10006528m.g, Carubv10025706m.g, Carubv10020323m.g, Carubv10008507m.g, Carubv10011778m.g, Carubv10010849m.g, Carubv10002840m.g,
Carubv10012500m.g, Carubv10021561m.g, Carubv10008812m.g, Carubv10028261m.g, Carubv10016351m.g, Carubv10027456m.g, Carubv10019258m.g, Carubv10013886m.g, Carubv10009649m.g, Carubv10009811m.g, Carubv10006832m.g, Carubv10000978m.g, Carubv10010748m.g, Carubv10000359m.g, Carubv10023142m.g, Carubv10019497m.g, Carubv10015913m.g, Carubv10008207m.g, Carubv10021272m.g, Carubv10028150m.g, Carubv10019664m.g, Carubv10020876m.g, Carubv10018522m.g, Carubv10015925m.g, Carubv10004410m.g,
Carubv10020645m.g, Carubv10011009m.g, Carubv10000077m.g, Carubv10025993m.g, Carubv10019213m.g, Carubv10028544m.g, Carubv10018588m.g, Carubv10009508m.g, Carubv10018897m.g, Carubv10018922m.g, Carubv10007295m.g, Carubv10017873m.g, Carubv10002747m.g, Carubv10004174m.g, Carubv10000822m.g, Carubv10019946m.g, Carubv10019245m.g, Carubv10013595m.g, Carubv10016631m.g, Carubv10021852m.g, Carubv10006030m.g, Carubv10006648m.g, Carubv10006437m.g, Carubv10002735m.g, Carubv10013779m.g,
Carubv10011419m.g, Carubv10000180m.g, Carubv10012183m.g, Carubv10024318m.g, Carubv10008088m.g, Carubv10012040m.g, Carubv10027898m.g, Carubv10028423m.g, Carubv10003693m.g, Carubv10003017m.g, Carubv10012375m.g, Carubv10015769m.g, Carubv10001111m.g, Carubv10016164m.g, Carubv10000375m.g, Carubv10009436m.g, Carubv10003225m.g, Carubv10014853m.g, Carubv10015926m.g, Carubv10011867m.g, Carubv10001180m.g, Carubv10002950m.g, Carubv10011734m.g, Carubv10000539m.g, Carubv10007004m.g,
Carubv10025103m.g, Carubv10008897m.g, Carubv10014151m.g, Carubv10005383m.g, Carubv10004743m.g, Carubv10025334m.g, Carubv10018868m.g, Carubv10023224m.g, Carubv10022018m.g, Carubv10019630m.g, Carubv10022879m.g, Carubv10016150m.g, Carubv10022833m.g, Carubv10021317m.g, Carubv10012330m.g, Carubv10018431m.g, Carubv10007485m.g, Carubv10003873m.g, Carubv10028634m.g, Carubv10008231m.g, Carubv10013715m.g, Carubv10005947m.g, Carubv10028025m.g, Carubv10003187m.g, Carubv10020880m.g,
Carubv10012108m.g, Carubv10005715m.g, Carubv10025324m.g, Carubv10007080m.g, Carubv10025139m.g, Carubv10022187m.g, Carubv10003879m.g, Carubv10020996m.g, Carubv10007649m.g, Carubv10000068m.g, Carubv10007256m.g, Carubv10024845m.g, Carubv10007244m.g, Carubv10007679m.g, Carubv10005498m.g, Carubv10022399m.g, Carubv10007016m.g, Carubv10005032m.g, Carubv10002181m.g, Carubv10016081m.g, Carubv10014987m.g, Carubv10024199m.g, Carubv10025124m.g, Carubv10016056m.g, Carubv10026168m.g,
Carubv10004648m.g, Carubv10002427m.g, Carubv10013720m.g, Carubv10026984m.g, Carubv10008086m.g, Carubv10006162m.g, Carubv10027314m.g, Carubv10001181m.g, Carubv10010976m.g, Carubv10025257m.g, Carubv10011309m.g, Carubv10007208m.g, Carubv10007748m.g, Carubv10015626m.g, Carubv10011152m.g, Carubv10012592m.g, Carubv10023155m.g, Carubv10011112m.g, Carubv10010851m.g, Carubv10025465m.g, Carubv10004869m.g, Carubv10028424m.g, Carubv10014814m.g, Carubv10026751m.g, Carubv10011986m.g,
Carubv10011326m.g, Carubv10006747m.g, Carubv10024746m.g, Carubv10022088m.g, Carubv10006951m.g, Carubv10004521m.g, Carubv10016316m.g, Carubv10018461m.g, Carubv10010564m.g, Carubv10006250m.g, Carubv10004494m.g, Carubv10010216m.g, Carubv10011550m.g, Carubv10011689m.g, Carubv10012086m.g, Carubv10022353m.g, Carubv10004161m.g, Carubv10025629m.g, Carubv10008366m.g, Carubv10009191m.g, Carubv10025181m.g, Carubv10015864m.g, Carubv10003915m.g, Carubv10005542m.g, Carubv10007206m.g,
Carubv10007173m.g, Carubv10008303m.g, Carubv10017866m.g, Carubv10022525m.g, Carubv10005678m.g, Carubv10018420m.g, Carubv10016982m.g, Carubv10011783m.g, Carubv10000784m.g, Carubv10006365m.g, Carubv10001521m.g, Carubv10001937m.g, Carubv10019052m.g, Carubv10002908m.g, Carubv10010608m.g, Carubv10025333m.g, Carubv10025386m.g, Carubv10006254m.g, Carubv10010453m.g, Carubv10007790m.g, Carubv10022889m.g, Carubv10002095m.g, Carubv10016277m.g, Carubv10007630m.g, Carubv10027180m.g,
Carubv10024779m.g, Carubv10014900m.g, Carubv10000996m.g, Carubv10028567m.g, Carubv10025986m.g, Carubv10019911m.g, Carubv10007976m.g, Carubv10002702m.g, Carubv10025823m.g, Carubv10007927m.g, Carubv10025944m.g, Carubv10022503m.g, Carubv10028454m.g, Carubv10004008m.g, Carubv10012410m.g, Carubv10008502m.g, Carubv10026101m.g, Carubv10001722m.g, Carubv10021846m.g, Carubv10016611m.g, Carubv10027470m.g, Carubv10009813m.g, Carubv10005201m.g, Carubv10014499m.g, Carubv10011579m.g,
Carubv10026816m.g, Carubv10007365m.g, Carubv10007830m.g, Carubv10011890m.g, Carubv10000066m.g, Carubv10010517m.g, Carubv10000374m.g, Carubv10004731m.g, Carubv10014249m.g, Carubv10011342m.g, Carubv10016492m.g, Carubv10022387m.g, Carubv10020749m.g, Carubv10016335m.g, Carubv10027056m.g, Carubv10025700m.g, Carubv10023542m.g, Carubv10018362m.g, Carubv10026099m.g, Carubv10009366m.g, Carubv10005193m.g, Carubv10007018m.g, Carubv10001963m.g, Carubv10007536m.g, Carubv10001574m.g,
Carubv10023151m.g, Carubv10009666m.g, Carubv10025169m.g, Carubv10016497m.g, Carubv10013378m.g, Carubv10001952m.g, Carubv10000457m.g, Carubv10022241m.g, Carubv10006876m.g, Carubv10002643m.g, Carubv10024914m.g, Carubv10009395m.g, Carubv10019665m.g, Carubv10001591m.g, Carubv10013376m.g, Carubv10025350m.g, Carubv10003542m.g, Carubv10013400m.g, Carubv10012985m.g, Carubv10020761m.g, Carubv10007581m.g, Carubv10004234m.g, Carubv10011438m.g, Carubv10021814m.g, Carubv10028610m.g,
Carubv10025006m.g, Carubv10027364m.g, Carubv10013971m.g, Carubv10003239m.g, Carubv10012968m.g, Carubv10026035m.g, Carubv10021503m.g, Carubv10021739m.g, Carubv10026769m.g, Carubv10007168m.g, Carubv10013808m.g, Carubv10001124m.g, Carubv10028377m.g, Carubv10013928m.g, Carubv10003583m.g, Carubv10027359m.g, Carubv10019248m.g, Carubv10019202m.g, Carubv10008771m.g, Carubv10003074m.g, Carubv10003432m.g, Carubv10020291m.g, Carubv10018338m.g, Carubv10016234m.g, Carubv10006058m.g,
Carubv10003670m.g, Carubv10028146m.g, Carubv10008841m.g, Carubv10005646m.g, Carubv10018942m.g, Carubv10021471m.g, Carubv10011340m.g, Carubv10014698m.g, Carubv10002745m.g, Carubv10001558m.g, Carubv10000956m.g, Carubv10026219m.g, Carubv10009883m.g, Carubv10018737m.g, Carubv10015856m.g, Carubv10001193m.g, Carubv10006608m.g, Carubv10004464m.g, Carubv10012143m.g, Carubv10014727m.g, Carubv10027614m.g, Carubv10012111m.g, Carubv10025754m.g, Carubv10002869m.g, Carubv10005099m.g,
Carubv10014795m.g, Carubv10025209m.g, Carubv10000219m.g, Carubv10020954m.g, Carubv10020052m.g, Carubv10019167m.g, Carubv10001550m.g, Carubv10000706m.g, Carubv10000390m.g, Carubv10002659m.g, Carubv10020555m.g, Carubv10019250m.g, Carubv10018493m.g, Carubv10011663m.g, Carubv10026897m.g, Carubv10002435m.g, Carubv10009124m.g, Carubv10010872m.g, Carubv10001630m.g, Carubv10003567m.g, Carubv10022536m.g, Carubv10022596m.g, Carubv10021146m.g, Carubv10000284m.g, Carubv10027245m.g,
Carubv10012445m.g, Carubv10028516m.g, Carubv10014635m.g, Carubv10018659m.g, Carubv10018277m.g, Carubv10003651m.g, Carubv10012867m.g, Carubv10004485m.g, Carubv10003792m.g, Carubv10011207m.g, Carubv10026109m.g, Carubv10018117m.g, Carubv10017547m.g, Carubv10004564m.g, Carubv10016533m.g, Carubv10001345m.g, Carubv10002303m.g, Carubv10020893m.g, Carubv10018079m.g, Carubv10008078m.g, Carubv10003305m.g, Carubv10013992m.g, Carubv10009204m.g, Carubv10018990m.g, Carubv10023691m.g,
Carubv10013976m.g, Carubv10022584m.g, Carubv10024171m.g, Carubv10011090m.g, Carubv10007491m.g, Carubv10010096m.g, Carubv10000030m.g, Carubv10023515m.g, Carubv10028627m.g, Carubv10018465m.g, Carubv10024687m.g, Carubv10018604m.g, Carubv10017228m.g, Carubv10021366m.g, Carubv10011969m.g, Carubv10005967m.g, Carubv10022135m.g, Carubv10006210m.g, Carubv10015182m.g, Carubv10006955m.g, Carubv10004740m.g, Carubv10028578m.g, Carubv10025994m.g, Carubv10018597m.g, Carubv10007023m.g,
Carubv10007975m.g, Carubv10004034m.g, Carubv10025584m.g, Carubv10008382m.g, Carubv10012002m.g, Carubv10007046m.g, Carubv10000850m.g, Carubv10023490m.g, Carubv10004237m.g, Carubv10017011m.g, Carubv10019901m.g, Carubv10006206m.g, Carubv10014301m.g, Carubv10013211m.g, Carubv10019141m.g, Carubv10011426m.g, Carubv10019297m.g, Carubv10003383m.g, Carubv10005080m.g, Carubv10027880m.g, Carubv10004356m.g, Carubv10019028m.g, Carubv10003327m.g, Carubv10003982m.g, Carubv10007216m.g,
Carubv10025056m.g, Carubv10014271m.g, Carubv10023806m.g, Carubv10026463m.g, Carubv10005759m.g, Carubv10018786m.g, Carubv10028435m.g, Carubv10024192m.g, Carubv10023589m.g, Carubv10014611m.g, Carubv10012057m.g, Carubv10009995m.g, Carubv10019352m.g, Carubv10005531m.g, Carubv10001530m.g, Carubv10022785m.g, Carubv10002117m.g, Carubv10006266m.g, Carubv10004122m.g, Carubv10027950m.g, Carubv10015052m.g, Carubv10010380m.g, Carubv10018392m.g, Carubv10012038m.g, Carubv10017394m.g,
Carubv10028427m.g, Carubv10000801m.g, Carubv10002672m.g, Carubv10006736m.g, Carubv10019371m.g, Carubv10010920m.g, Carubv10006712m.g, Carubv10022868m.g, Carubv10017935m.g, Carubv10025157m.g, Carubv10011470m.g, Carubv10012901m.g, Carubv10002850m.g, Carubv10020188m.g, Carubv10016094m.g, Carubv10019254m.g, Carubv10022933m.g, Carubv10011102m.g, Carubv10021350m.g, Carubv10024419m.g, Carubv10019135m.g, Carubv10005043m.g, Carubv10009113m.g, Carubv10025691m.g, Carubv10015972m.g,
Carubv10009327m.g, Carubv10026394m.g

Regulon: Carubv10016131m.g targets
